Menaquinone biosynthesis in Sphingomonas kyeonggiensis

Class: Quinol/quinone metabolism. Proteins placed by automatic annotation (unreviewed entries).

Sub-pathway: menaquinol from 1,4-dihydroxy-2-naphthoate
Step 2 of 2: demethylmenaquinone methyltransferase (EC 2.1.1.163); 2-methoxy-6-polyprenyl-1,4-benzoquinol methylase (EC 2.1.1.201). Genes: ubiE (GGR46_000470, A0A7W6NV06), ubiE (HNP52_002830, A0A7W7NTC9)
  a 2-demethylmenaquinol + S-adenosyl-L-methionine = a menaquinol + S-adenosyl-L-homocysteine + H(+) [RHEA:42640]
  a 2-methoxy-6-(all-trans-polyprenyl)benzene-1,4-diol + S-adenosyl-L-methionine = a 5-methoxy-2-methyl-3-(all-trans-polyprenyl)benzene-1,4-diol + S-adenosyl-L-homocysteine + H(+) [RHEA:28286]
